Tetrahydrofolate biosynthesis in Rhizorhapis suberifaciens

Class: Cofactor biosynthesis. Proteins placed by automatic annotation (unreviewed entries).

Sub-pathway: 5,6,7,8-tetrahydrofolate from 7,8-dihydrofolate
Step 1 of 1: dihydrofolate reductase (EC 1.5.1.3). Genes: HNQ99_001698 (A0A840HTZ0)
  (6S)-5,6,7,8-tetrahydrofolate + NADP(+) = 7,8-dihydrofolate + NADPH + H(+) [RHEA:15009]

Not placed at a step:
Other members. Genes: HNQ99_000124 (A0A840HQK7)
